Betaine biosynthesis via choline pathway in Corynebacterium auriscanis

Class: Amine and polyamine biosynthesis. Proteins placed by automatic annotation (unreviewed entries).

Sub-pathway: betaine aldehyde from choline (cytochrome c reductase route)
Step 1 of 1: choline dehydrogenase (EC 1.1.99.1). Genes: MA47_00365 (A0A0A2DN78)
  choline + A = betaine aldehyde + AH2 [RHEA:17433]
